Pathway: Drug metabolism - other enzymes - Dreissena polymorpha (zebra mussel)
KEGG pathway dpol00983
Organism: Dreissena polymorpha (zebra mussel) (Eukaryotes > Animals > other Protostomes > Mollusks)
Derived from the reference map by orthology, which does not show that the pathway is active here.
Class: Metabolism > Xenobiotics biodegradation and metabolism

Reactions:
* Capecitabine (JAN/USP/INN) => 5'-Deoxy-5-fluorocytidine. Capecitabine + H2O <=> 5'-Deoxy-5-fluorocytidine + 1-Pentanol + CO2 (R08220, EC 3.1.1.1). Catalysed by carboxylesterase 1: 127844542, 127859970, 127870234, 127882442.
* 5'-Deoxy-5-fluorocytidine => Doxifluridine (JP19/INN). 5'-Deoxy-5-fluorocytidine + H2O <=> 5'-Deoxy-5-fluorouridine + Ammonia (R08221, EC 3.5.4.5). Catalysed by cytidine deaminase: 127842397, 127882300.
* Doxifluridine (JP19/INN) => Fluorouracil (JP19/USP/INN). 5'-Deoxy-5-fluorouridine + Orthophosphate <=> 5-FU + 5-Deoxyribose-1-phosphate (R08222, EC 2.4.2.4). Catalysed by thymidine phosphorylase: 127850874.
* Fluorouracil (JP19/USP/INN) => 5,6-Dihydro-5-fluorouracil. 5-FU + NADPH + H+ <=> 5,6-Dihydro-5-fluorouracil + NADP+ (R08226, EC 1.3.1.2). Catalysed by dihydropyrimidine dehydrogenase (NADP+): 127855252.
* 5,6-Dihydro-5-fluorouracil => alpha-Fluoro-beta-ureidopropionic acid. 5,6-Dihydro-5-fluorouracil + H2O <=> alpha-Fluoro-beta-ureidopropionic acid (R08227, EC 3.5.2.2). Catalysed by dihydropyrimidinase: 127832087.
* alpha-Fluoro-beta-ureidopropionic acid => alpha-Fluoro-beta-alanine. alpha-Fluoro-beta-ureidopropionic acid + H2O <=> alpha-Fluoro-beta-alanine + CO2 + Ammonia (R08228, EC 3.5.1.6). Catalysed by beta-ureidopropionase: 127872632.
* Fluorouracil (JP19/USP/INN) <=> 5-Fluorouridine. 5-FU + alpha-D-Ribose 1-phosphate <=> 5-Fluorouridine + Orthophosphate (R08229, EC 2.4.2.3). Catalysed by uridine phosphorylase: 127859416, 127860936.
* 5-Fluorouridine => 5-Fluorouridine monophosphate. 5-Fluorouridine + ATP <=> 5-Fluorouridine monophosphate + ADP (R08232, EC 2.7.1.48). Catalysed by uridine kinase: 127839078, 127842898.
* 5-Fluorouridine monophosphate => 5-Fluorouridine diphosphate. ATP + 5-Fluorouridine monophosphate <=> ADP + 5-Fluorouridine diphosphate (R11891, EC 2.7.4.14). Catalysed by UMP-CMP kinase: 127860834.
* 5-Fluorouridine diphosphate => 5-Fluorodeoxyuridine diphosphate. 5-Fluorodeoxyuridine diphosphate + Thioredoxin disulfide + H2O <=> 5-Fluorouridine diphosphate + Thioredoxin (R11893, EC 1.17.4.1). Catalysed by ribonucleoside-diphosphate reductase subunit M1: 127879234; ribonucleoside-diphosphate reductase subunit M2: 127861616.
* 5-Fluorodeoxyuridine diphosphate => 5-Fluorodeoxyuridine triphosphate. ATP + 5-Fluorodeoxyuridine diphosphate <=> ADP + 5-Fluorodeoxyuridine triphosphate (R11895, EC 2.7.4.6). Catalysed by nucleoside-diphosphate kinase: 127833368, 127872330, 127876784, 127876898.
* 5-Fluorodeoxyuridine triphosphate => 5-Fluorodeoxyuridine monophosphate. 5-Fluorodeoxyuridine triphosphate + H2O <=> 5-Fluorodeoxyuridine monophosphate + Diphosphate (R11896, EC 3.6.1.23). Catalysed by dUTP diphosphatase: 127859015, 127859016, 127867004.
* 5-Fluorodeoxyuridine monophosphate => 5-Fluorodeoxyuridine diphosphate. ATP + 5-Fluorodeoxyuridine monophosphate <=> ADP + 5-Fluorodeoxyuridine diphosphate (R11892, EC 2.7.4.14). Catalysed by UMP-CMP kinase: 127860834.
* 5-Fluorouridine diphosphate => 5-Fluorouridine triphosphate. ATP + 5-Fluorouridine diphosphate <=> ADP + 5-Fluorouridine triphosphate (R11894, EC 2.7.4.6). Catalysed by nucleoside-diphosphate kinase: 127833368, 127872330, 127876784, 127876898.
* Fluorouracil (JP19/USP/INN) <=> Floxuridine (USP/INN). 5-FU + 2-Deoxy-D-ribose 1-phosphate <=> 5-Fluorodeoxyuridine + Orthophosphate (R08230, EC 2.4.2.4). Catalysed by thymidine phosphorylase: 127850874.
* Floxuridine (USP/INN) => 5-Fluorodeoxyuridine monophosphate. 5-Fluorodeoxyuridine + ATP <=> 5-Fluorodeoxyuridine monophosphate + ADP (R08233, EC 2.7.1.21). Catalysed by thymidine kinase: 127846510, 127866750, 127868910, 127882073.
* Fluorouracil (JP19/USP/INN) => 5-Fluorouridine monophosphate. 5-FU + 5-Phospho-alpha-D-ribose 1-diphosphate <=> 5-Fluorouridine monophosphate + Diphosphate (R08231, EC 2.4.2.10). Catalysed by uridine monophosphate synthetase: 127882284.
* Mercaptopurine (INN) => 6-Thiourate. 6-Mercaptopurine + 2 H2O + 2 Oxygen <=> 6-Thiourate + 2 Hydrogen peroxide (R08235, EC 1.17.3.2). Catalysed by xanthine dehydrogenase/oxidase: 127852722, 127852926, 127865162, 127871794, 127877386.
* Mercaptopurine (INN) => 6-Methylmercaptopurine. 6-Mercaptopurine + S-Adenosyl-L-methionine <=> 6-Methylmercaptopurine + S-Adenosyl-L-homocysteine (R08236, EC 2.1.1.67). Catalysed by thiopurine S-methyltransferase: 127850133, 127850202, 127855585, 127864084, 127874304, 127874321.
* 6-Methylmercaptopurine => 6-Methylthiopurine 5'-monophosphate ribonucleotide. 6-Methylmercaptopurine + 5-Phospho-alpha-D-ribose 1-diphosphate <=> 6-Methylthiopurine 5'-monophosphate ribonucleotide + Diphosphate (R08238, EC 2.4.2.8). Catalysed by hypoxanthine phosphoribosyltransferase: 127855547.
* Mercaptopurine (INN) => 6-Thioinosine-5'-monophosphate. 6-Mercaptopurine + 5-Phospho-alpha-D-ribose 1-diphosphate <=> 6-Thioinosine-5'-monophosphate + Diphosphate (R08237, EC 2.4.2.8). Catalysed by hypoxanthine phosphoribosyltransferase: 127855547.
* 6-Thioinosine-5'-monophosphate => 6-Methylthiopurine 5'-monophosphate ribonucleotide. 6-Thioinosine-5'-monophosphate + S-Adenosyl-L-methionine <=> 6-Methylthiopurine 5'-monophosphate ribonucleotide + S-Adenosyl-L-homocysteine (R08239, EC 2.1.1.67). Catalysed by thiopurine S-methyltransferase: 127850133, 127850202, 127855585, 127864084, 127874304, 127874321.
* 6-Thioinosine-5'-monophosphate => 6-Thioxanthine 5'-monophosphate. 6-Thioinosine-5'-monophosphate + NAD+ + H2O <=> 6-Thioxanthine 5'-monophosphate + NADH + H+ (R08240, EC 1.1.1.205). Catalysed by IMP dehydrogenase: 127881774.
* 6-Thioxanthine 5'-monophosphate => 6-Thioguanosine monophosphate. 6-Thioxanthine 5'-monophosphate + ATP + L-Glutamine + H2O <=> 6-Thioguanosine monophosphate + AMP + Diphosphate + L-Glutamate (R08244, EC 6.3.5.2). Catalysed by GMP synthase (glutamine-hydrolysing): 127881833.
* 6-Thioguanosine monophosphate => 6-Methylthioguanosine monophosphate. 6-Thioguanosine monophosphate + S-Adenosyl-L-methionine <=> 6-Methylthioguanosine monophosphate + S-Adenosyl-L-homocysteine (R08246, EC 2.1.1.67). Catalysed by thiopurine S-methyltransferase: 127850133, 127850202, 127855585, 127864084, 127874304, 127874321.
* 6-Mercaptopurine ribonucleoside triphosphate => 6-Thioinosine-5'-monophosphate. 6-Mercaptopurine ribonucleoside triphosphate + H2O <=> 6-Thioinosine-5'-monophosphate + Diphosphate (R08243, EC 3.6.1.66). Catalysed by XTP/dITP diphosphohydrolase: 127874495, 127874496, 127874497.
* Tioguanine (INN) => 6-Thioguanosine monophosphate. Thioguanine + 5-Phospho-alpha-D-ribose 1-diphosphate <=> 6-Thioguanosine monophosphate + Diphosphate (R08245, EC 2.4.2.8). Catalysed by hypoxanthine phosphoribosyltransferase: 127855547.
* N-Acetylisoniazid => Isonicotinic acid + Acetylhydrazine. N-Acetylisoniazid + H2O <=> Acetylhydrazine + Isonicotinic acid (R08249, EC 3.1.1.1). Catalysed by carboxylesterase 1: 127844542, 127859970, 127870234, 127882442.
* Hepatotoxins => R-S-Glutathione. Hepatotoxins + Glutathione <=> R-S-Glutathione (R11905, EC 2.5.1.18). Catalysed by glutathione S-transferase: 127831548, 127837130, 127837149, 127839253, 127844130, 127844144, 127845100, 127845277, 127846583, 127850715, 127859852, 127860789, 127865039, 127865042, 127865043, 127867177, 127867940, 127868904, 127868983, 127871422, 127871640, 127874805, 127876588, 127876589, 127879357, 127879507, 127882287, 127882438, 127882447, 127882449; glutathione S-transferase P: 127852352, 127852353, 127852354, 127853433, 127854132.
* Isoniazid (JP19/USP/INN) => Hydrazine + Isonicotinic acid. Isoniazid + H2O <=> Isonicotinic acid + Hydrazine (R08251, EC 3.1.1.1). Catalysed by carboxylesterase 1: 127844542, 127859970, 127870234, 127882442.
* Irinotecan (INN) => SN-38. Irinotecan + H2O <=> SN-38 + 1,4'-Bipiperidine-1'-carboxylic acid (R08255, EC 3.1.1.1). Catalysed by carboxylesterase 1: 127844542, 127859970, 127870234, 127882442.
* SN38 glucuronide => SN-38. SN38 glucuronide + H2O <=> SN-38 + D-Glucuronate (R08260, EC 3.2.1.31). Catalysed by beta-glucuronidase: 127833553.
* NPC => SN-38. NPC + H2O <=> SN-38 + 4-Amino-1-piperidinecarboxylic acid (R08258, EC 3.1.1.1). Catalysed by carboxylesterase 1: 127844542, 127859970, 127870234, 127882442.
* Isoniazid (JP19/USP/INN) => Isonicotinoyl radical. Isoniazid + Hydrogen peroxide <=> Isonicotinoyl radical + Diimine + 2 H2O (R11906, EC 1.11.2.2). Catalysed by myeloperoxidase: 127845366, 127845367, 127847020, 127848042, 127849115, 127849117, 127849118, 127860390, 127863206, 127866032, 127873828, 127878283, 127879920.

Compounds on the reference map, across all species:
NAD+; NADP+; R-S-Glutathione; 6-Mercaptopurine; 5-Fluorodeoxyuridine monophosphate; 6-Thioinosine-5'-monophosphate; Hydrazine; Fluoroacetate; Azathioprine; Isoniazid; Isonicotinic acid; Acetylhydrazine; N-Acetylisoniazid; Thioguanine; 5-FU; SN-38; SN38 glucuronide; 5-Fluorodeoxyuridine; Capecitabine; Tegafur; 5'-Deoxy-5-fluorouridine; Carmofur; APC; NPC; 6-Thiourate; 6-Methylmercaptopurine; 6-Methylthiopurine 5'-monophosphate ribonucleotide; 6-Mercaptopurine ribonucleoside 5'-diphosphate; 6-Mercaptopurine ribonucleoside triphosphate; 6-Thioxanthine 5'-monophosphate; 6-Thioguanosine monophosphate; 6-Methylthioguanosine monophosphate; 1-Methyl-4-nitroimidazole; N,N'-Diacetylhydrazine; Isonicotinylglycine; Isoniazid pyruvate; Isoniazid alpha-ketoglutaric acid; 5,6-Dihydro-5-fluorouracil; alpha-Fluoro-beta-ureidopropionic acid; alpha-Fluoro-beta-alanine; 5-Fluorouridine; 5-Fluorouridine monophosphate; 5'-Deoxy-5-fluorocytidine; Irinotecan; 5-Fluorouridine diphosphate; 5-Fluorouridine triphosphate; 5-Fluorodeoxyuridine diphosphate; 5-Fluorodeoxyuridine triphosphate; Isonicotinoyl radical; Hepatotoxins; Isonicotinoyl-NAD adduct; Isonicotinoyl-NADP adduct
